Caffeine metabolism - Nematolebias whitei (Rio pearlfish)
KEGG pathway nwh00232
Organism: Nematolebias whitei (Rio pearlfish) (Eukaryotes > Animals > Fishes > other Teleostei)
Projected from a reference pathway through KEGG orthologs, so not all of it need apply to this organism.
Class: Metabolism > Biosynthesis of other secondary metabolites

## Reactions
  1-Methylxanthine => 1-Methyluric acid. 1-Methylxanthine + H2O + Oxygen <=> 1-Methyluric acid + Hydrogen peroxide (R07942, EC 1.17.3.2). Catalysed by xanthine dehydrogenase/oxidase: xdh (119428826).
  1,3,7-Trimethyluric acid => 3,6,8-Trimethylallantoin. 1,3,7-Trimethyluric acid + Oxygen + 2 H2O <=> 3,6,8-Trimethylallantoin + CO2 + Hydrogen peroxide (R07981, EC 1.7.3.3). Catalysed by urate oxidase: uox (119430624).
  1,7-Dimethylxanthine <=> 5-Acetylamino-6-formylamino-3-methyluracil (R07940, EC 2.3.1.5). Catalysed by arylamine N-acetyltransferase: 119430146.
  1,7-Dimethylxanthine => 1,7-Dimethyluric acid. 1,7-Dimethylxanthine + Oxygen + H2O <=> 1,7-Dimethyluric acid + Hydrogen peroxide (R07977, EC 1.17.3.2). Catalysed by xanthine dehydrogenase/oxidase: xdh.
  Theobromine => 3,7-Dimethyluric acid. Theobromine + H2O + Oxygen <=> 3,7-Dimethyluric acid + Hydrogen peroxide (R07978, EC 1.17.3.2). Catalysed by xanthine dehydrogenase/oxidase: xdh.
  7-Methylxanthine => 7-Methyluric acid. 7-Methylxanthine + Oxygen + H2O <=> 7-Methyluric acid + Hydrogen peroxide (R07979, EC 1.17.3.2). Catalysed by xanthine dehydrogenase/oxidase: xdh.
